Oleoresin sesquiterpene volatiles biosynthesis

Organism: Manihot esculenta
Source: Plant Reactome R-MES-1119328; GO: sesquiterpene biosynthetic process (GO:0051762)

Inferred computationally, by protein orthology, from the curated rice pathway; names of forms and residue numbers follow that pathway's proteins.

Parent pathway: Secondary metabolism

Steps:

Step 1: trans->(E)-beta-caryophyllene+diphosphate
Inputs: FAPP
Outputs: PPi + (E)-beta-caryophyllene
Compartment: plastid stroma
Enzyme or catalyst: LOC110604205, carbon-oxygen lyase activity, acting on phosphates (EC 4.2.3)
Where:
  FAPP = 2-trans,6-trans-farnesyl diphosphate(3-)
  (E)-beta-caryophyllene = (-)-beta-caryophyllene

Members (1): LOC110604205